EMBL GEMs Cellulophaga algicola DSM 14237: Mannan Metabolism
Organism: Cellulophaga algicola DSM 14237
3 reactions and 1 gene.
The model file names no subsystems; reactions are grouped by the subsystem or pathway that their identifiers have in BiGG, VMH, KEGG or MetaCyc, so a group may be only a fragment of its pathway.

1. Hydrolysis of galactomannan (extracellular)
   149 H2O + Galactomannan (n=600 repeat units mannose, alpha-1,4 man) => 150 Galactomannan(n=4 repeat units mannose, alpha-1,4 man)  (extracellular space)
   Genes: WP_013551792.1

2. Hydrolysis of galactomannan (extracellular)
   99 H2O + Galactomannan (n=600 repeat units mannose, alpha-1,4 man) => 100 Galactomannan(n=6 repeat units mannose, alpha-1,4 man)  (extracellular space)
   Genes: WP_013551792.1

3. Hydrolysis of galactomannan (extracellular)
   124 H2O + Galactomannan (n=600 repeat units mannose, alpha-1,4 man) => 75 Galactomannan(n=4 repeat units mannose, alpha-1,4 man) + 50 Galactomannan(n=6 repeat units mannose, alpha-1,4 man)  (extracellular space)
   Genes: WP_013551792.1